# ABC transporters - Methylomusa anaerophila
KEGG pathway mana02010
Organism: Methylomusa anaerophila (Prokaryotes > Bacteria > other Bacillota > Methylomusa)
Genes are placed on KEGG's reference pathway by orthology. The organism may not use every step.
Class: Environmental Information Processing > Membrane transport

[Interactions and regulation (reference wiring, genes placed by orthology)]
- Sulfate/Thiosulfate is linked to the complex of cysA + cysW + cysT (relation type not given).
- Orthophosphate is linked to the complex of pstB3 + pstA + pstC + pstS1 (relation type not given).
- L-Glutamine is linked to the complex of glnQ_3 + glnP_1 + glnH (relation type not given).
- Orthophosphoric monoester is linked to the complex of glnQ_1 + phnE + phnD_1/phnD_2 (relation type not given).
- Lipopolysaccharide is linked to the complex of tagH + tagG (relation type not given).
- Alkanesulfonate is linked to the complex of ssuB_1/ssuB_3/ssuB_4 + ssuC_11/ssuC_14/ssuC_18 + ssuA_2/ssuA_6/ssuA_8 (relation type not given).
- L-Aspartate/L-Glutamate/L-Glutamine is linked to the complex of peb1A + glnM/glnP_2 + glnQ_4 (relation type not given).
- Lipo-oligosaccharide is linked to the complex of drrA_3 + yadH_4 (relation type not given).
- Fe3+ is linked to fbpA (relation type not given).
- Molybdate is linked to the complex of potA_1 + modB + modA (relation type not given).
- Lipopolysaccharide is linked to the complex of lptB_3 + lptG/MAMMFC1_02566 [lptG] (relation type not given).
- Betaine/Choline/L-Proline is linked to the complex of gbuA + opuAB + proX (relation type not given).
- L-Valine/L-Leucine/L-Isoleucine is linked to the complex of livF_1/livF_2 + lptB_1/lptB_2 + livH_2/MAMMFC1_01939 [livM] + livH_1/livH_3 + braC group (braC, livK, MAMMFC1_01937 [livK], MAMMFC1_03712 [livK]) (relation type not given).
- D-Methionine is linked to the complex of metN + metI + metQ (relation type not given).
- Oligopeptide is linked to the complex of oppF_4 + oppD_6 + dppC_2 + dppB_3 + dppE/oppA_1/oppA_2 (relation type not given).
- Nickel(2+) is linked to the complex of gsiA_1 + oppD_1 + nikC_1 + nikB_1 + nikA_1/nikA_2 (relation type not given).
- Phospholipid is linked to the complex of MAMMFC1_02231 [mlaF] + mlaE + MAMMFC1_02232 [mlaD] (relation type not given).
- Adenosine/Inosine/Uridine is linked to tmpC (relation type not given).
- Zinc cation is linked to the complex of znuC + znuB + znuA (relation type not given).
- Cobalt ion is linked to the complex of ecfT_1 + nikMN + cbiO (relation type not given).
- Nickel is linked to the complex of ecfT_1 + nikMN + cbiO (relation type not given).
- Biotin is linked to bioY (relation type not given).
- Biotin is linked to the complex of ykoC group (ykoC, ecfT_2, ecfT_3, ecfT_4, ecfT_5) + ecfA1_1/ecfA1_2 + bioY + ecfA2_1/ecfA2_2 (relation type not given).

[Genes]
- sbp (MAMMFC1_02587): sulfate-binding protein precursor [K23163]
- cysT (MAMMFC1_02588): sulfate transport system permease protein CysT [K02046]
- cysW (MAMMFC1_02589): sulfate transport system permease protein CysW [K02047]
- cysA (MAMMFC1_02590): sulfate/thiosulfate import ATP-binding protein CysA [K02045; EC 7.3.2.3]
- ssuA_2 (MAMMFC1_00249): putative aliphatic sulfonates-binding protein precursor [K15553]
- ssuA_6 (MAMMFC1_00665): putative aliphatic sulfonates-binding protein precursor [K15553]
- ssuA_8 (MAMMFC1_01810): putative aliphatic sulfonates-binding protein precursor [K15553]
- ssuC_11 (MAMMFC1_00248): putative aliphatic sulfonates transport permease protein SsuC [K15554]
- ssuC_14 (MAMMFC1_00668): putative aliphatic sulfonates transport permease protein SsuC [K15554]
- ssuC_18 (MAMMFC1_01808): putative aliphatic sulfonates transport permease protein SsuC [K15554]
- ssuB_1 (MAMMFC1_00247): aliphatic sulfonates import ATP-binding protein SsuB [K15555; EC 7.6.2.14]
- ssuB_3 (MAMMFC1_00667): aliphatic sulfonates import ATP-binding protein SsuB [K15555; EC 7.6.2.14]
- ssuB_4 (MAMMFC1_01809): aliphatic sulfonates import ATP-binding protein SsuB [K15555; EC 7.6.2.14]
- modA (MAMMFC1_00419): molybdate-binding periplasmic protein precursor [K02020]
- modB (MAMMFC1_00418): molybdenum transport system permease protein ModB [K02018]
- potA_1 (MAMMFC1_00417): spermidine/putrescine import ATP-binding protein PotA [K02017; EC 7.3.2.5]
- fbpA (MAMMFC1_03821): Fe(3+)-binding periplasmic protein precursor [K02012]
- proX (MAMMFC1_01417): glycine betaine-binding periplasmic protein precursor [K02002]
- opuAB (MAMMFC1_01416): glycine betaine transport system permease protein OpuAB [K02001]
- gbuA (MAMMFC1_01415): glycine betaine/carnitine transport ATP-binding protein GbuA [K02000; EC 7.6.2.9]
- MAMMFC1_02232: mce related protein [K02067]
- mlaE (MAMMFC1_02230): putative phospholipid ABC transporter permease protein MlaE [K02066]
- MAMMFC1_02231: putative ABC transporter ATP-binding protein [K02065]
- tmpC (MAMMFC1_01469): membrane lipoprotein TmpC precursor [K07335]
- pstS1 (MAMMFC1_01911): phosphate-binding protein PstS 1 precursor [K02040]
- pstC (MAMMFC1_01912): phosphate transport system permease protein PstC [K02037]
- pstA (MAMMFC1_01913): phosphate transport system permease protein PstA [K02038]
- pstB3 (MAMMFC1_01908): phosphate import ATP-binding protein PstB 3 [K02036; EC 7.3.2.1]
- phnD_1 (MAMMFC1_00533): phosphate-import protein PhnD precursor [K02044]
- phnD_2 (MAMMFC1_00916): phosphate-import protein PhnD precursor [K02044]
- phnE (MAMMFC1_00914): phosphate-import permease protein PhnE [K02042]
- glnQ_1 (MAMMFC1_00913): glutamine transport ATP-binding protein GlnQ [K02041; EC 7.3.2.2]
- glnH (MAMMFC1_02402): glutamine-binding periplasmic protein precursor [K10036]
- glnP_1 (MAMMFC1_02403): glutamine transport system permease protein GlnP [K10037]
- glnQ_3 (MAMMFC1_02404): glutamine transport ATP-binding protein GlnQ [K10038; EC 7.4.2.1]
- peb1A (MAMMFC1_03401): major cell-binding factor precursor [K10039]
- glnM (MAMMFC1_03402): putative glutamine ABC transporter permease protein GlnM [K10040]
- glnP_2 (MAMMFC1_03403): putative glutamine ABC transporter permease protein GlnP [K10040]
- glnQ_4 (MAMMFC1_03400): glutamine transport ATP-binding protein GlnQ [K10041; EC 7.4.2.1]
- braC (MAMMFC1_01253): leucine-, isoleucine-, valine-, threonine-, and alanine-binding protein precursor [K01999]
- MAMMFC1_01937: hypothetical protein [K01999]
- livK (MAMMFC1_02082): leucine-specific-binding protein precursor [K01999]
- MAMMFC1_03712: hypothetical protein [K01999]
- livH_1 (MAMMFC1_01254): high-affinity branched-chain amino acid transport system permease protein LivH [K01997]
- livH_3 (MAMMFC1_01938): high-affinity branched-chain amino acid transport system permease protein LivH [K01997]
- livH_2 (MAMMFC1_01255): high-affinity branched-chain amino acid transport system permease protein LivH [K01998]
- MAMMFC1_01939: leucine/isoleucine/valine transporter permease subunit [K01998]
- lptB_1 (MAMMFC1_01256): lipopolysaccharide export system ATP-binding protein LptB [K01995]
- lptB_2 (MAMMFC1_01940): lipopolysaccharide export system ATP-binding protein LptB [K01995]
- livF_1 (MAMMFC1_01257): high-affinity branched-chain amino acid transport ATP-binding protein LivF [K01996]
- livF_2 (MAMMFC1_01941): high-affinity branched-chain amino acid transport ATP-binding protein LivF [K01996]
- metQ (MAMMFC1_00131): methionine-binding lipoprotein MetQ precursor [K02073]
- metI (MAMMFC1_02584): D-methionine transport system permease protein MetI [K02072]
- metN (MAMMFC1_02583): methionine import ATP-binding protein MetN [K02071]
- dppE (MAMMFC1_00810): dipeptide-binding protein DppE precursor [K15580]
- oppA_1 (MAMMFC1_02093): oligopeptide-binding protein OppA precursor [K15580]
- oppA_2 (MAMMFC1_03351): oligopeptide-binding protein OppA precursor [K15580]
- dppB_3 (MAMMFC1_03350): dipeptide transport system permease protein DppB [K15581]
- dppC_2 (MAMMFC1_03349): dipeptide transport system permease protein DppC [K15582]
- oppD_6 (MAMMFC1_03346): oligopeptide transport ATP-binding protein OppD [K15583]
- oppF_4 (MAMMFC1_03345): oligopeptide transport ATP-binding protein OppF [K10823]
- nikA_1 (MAMMFC1_00003): nickel-binding periplasmic protein precursor [K15584]
- nikA_2 (MAMMFC1_00014): nickel-binding periplasmic protein precursor [K15584]
- nikB_1 (MAMMFC1_00013): nickel transport system permease protein NikB [K15585]
- nikC_1 (MAMMFC1_00012): nickel transport system permease protein NikC [K15586]
- oppD_1 (MAMMFC1_00011): oligopeptide transport ATP-binding protein OppD [K15587; EC 7.2.2.11]
- gsiA_1 (MAMMFC1_00010): glutathione import ATP-binding protein GsiA [K10824; EC 7.2.2.11]
- znuA (MAMMFC1_02486): high-affinity zinc uptake system binding-protein ZnuA precursor [K09815]
- znuB (MAMMFC1_02484): high-affinity zinc uptake system membrane protein ZnuB [K09816]
- znuC (MAMMFC1_02485): high-affinity zinc uptake system ATP-binding protein ZnuC [K09817; EC 7.2.2.20]
- nikMN (MAMMFC1_00098): fused nickel transport protein NikMN [K02007]
- ecfT_1 (MAMMFC1_00099): energy-coupling factor transporter transmembrane protein EcfT [K02008]
- cbiO (MAMMFC1_00100): cobalt import ATP-binding protein CbiO [K02006]
- bioY (MAMMFC1_01973): biotin transporter BioY [K03523]
- ykoC (MAMMFC1_00051): putative HMP/thiamine permease protein YkoC [K16785]
- ecfT_2 (MAMMFC1_01171): energy-coupling factor transporter transmembrane protein EcfT [K16785]
- ecfT_3 (MAMMFC1_02076): energy-coupling factor transporter transmembrane protein EcfT [K16785]
- ecfT_4 (MAMMFC1_02570): energy-coupling factor transporter transmembrane protein EcfT [K16785]
- ecfT_5 (MAMMFC1_02819): energy-coupling factor transporter transmembrane protein EcfT [K16785]
- ecfA1_1 (MAMMFC1_01173): energy-coupling factor transporter ATP-binding protein EcfA1 [K16786; EC 7.-.-.-]
- ecfA1_2 (MAMMFC1_02074): energy-coupling factor transporter ATP-binding protein EcfA1 [K16786; EC 7.-.-.-]
- ecfA2_1 (MAMMFC1_01172): energy-coupling factor transporter ATP-binding protein EcfA2 [K16787; EC 7.-.-.-]
- ecfA2_2 (MAMMFC1_02075): energy-coupling factor transporter ATP-binding protein EcfA2 [K16787; EC 7.-.-.-]
- tagG (MAMMFC1_02317): teichoic acid translocation permease protein TagG [K09690]
- tagH (MAMMFC1_02318): teichoic acids export ATP-binding protein TagH [K09691; EC 7.5.2.14]
- yadH_4 (MAMMFC1_01529): inner membrane transport permease YadH [K09694]
- drrA_3 (MAMMFC1_01528): daunorubicin/doxorubicin resistance ATP-binding protein DrrA [K09695]
- lptG (MAMMFC1_02265): lipopolysaccharide export system permease protein LptG [K11720]
- MAMMFC1_02566: putative permease YjgP/YjgQ family protein [K11720]
- lptB_3 (MAMMFC1_02264): lipopolysaccharide export system ATP-binding protein LptB [K06861; EC 7.5.2.5]
- ftsX (MAMMFC1_02421): cell division protein FtsX [K09811]
- ftsE (MAMMFC1_02420): cell division ATP-binding protein FtsE [K09812]
- MAMMFC1_00081: putative multidrug export ATP-binding/permease protein [K14698; EC 7.-.-.-]
- MAMMFC1_02535: putative multidrug export ATP-binding/permease protein [K14698; EC 7.-.-.-]
- MAMMFC1_00080: putative ABC transporter ATP-binding protein [K14699; EC 7.-.-.-]
- MAMMFC1_02534: putative ABC transporter ATP-binding protein [K14699; EC 7.-.-.-]
- MAMMFC1_02254: putative multidrug export ATP-binding/permease protein [K11085; EC 7.5.2.6]
- apxIB_1 (MAMMFC1_01463): toxin RTX-I translocation ATP-binding protein [K11004]
- apxIB_2 (MAMMFC1_02334): toxin RTX-I translocation ATP-binding protein [K11004]
- apxIB_3 (MAMMFC1_02336): toxin RTX-I translocation ATP-binding protein [K11004]
- MAMMFC1_01507: putative ABC transporter ATP-binding protein [K18887]
- MAMMFC1_01508: putative ABC transporter ATP-binding protein [K18888]
- MAMMFC1_00064: putative multidrug export ATP-binding/permease protein [K16012]
- MAMMFC1_01001: putative multidrug export ATP-binding/permease protein [K16012]
- msbA (MAMMFC1_00065): lipid [K16013]
- cydD (MAMMFC1_01002): ATP-binding/permease protein CydD [K16013]
- yjjK (MAMMFC1_00842): putative ABC transporter ATP-binding protein YjjK [K19350]
- bacA (MAMMFC1_00969): vitamin B12 transport ATP-binding protein BacA [K02471]
